DTTP biosynthesis in Cyclobacterium amurskyense

Class: Pyrimidine metabolism. Proteins placed by automatic annotation (unreviewed entries).

Member: thymidylate synthase (EC 2.1.1.45). Genes: thyA (CA2015_4732, A0A0H4PIU8)
  dUMP + (6R)-5,10-methylene-5,6,7,8-tetrahydrofolate = 7,8-dihydrofolate + dTMP [RHEA:12104]
